# Carbon fixation in photosynthetic organisms - Legionella lytica
KEGG pathway lly00710
Organism: Legionella lytica (Prokaryotes > Bacteria > other Gammaproteobacteria > Legionella)
Derived from the reference map by orthology, which does not show that the pathway is active here.
Class: Metabolism > Energy metabolism

Reductive pentose phosphate cycle (Calvin cycle) (module M00165, partly present)
(1) CO2 + D-Ribulose 1,5-bisphosphate => 3-Phospho-D-glycerate. Reaction R00024. No gene is listed for this step.
(2) 3-Phospho-D-glycerate => 3-Phospho-D-glyceroyl phosphate. ATP + 3-Phospho-D-glycerate <=> ADP + 3-Phospho-D-glyceroyl phosphate (R01512, EC 2.7.2.3). Catalysed by phosphoglycerate kinase: J2N86_00960.
(3) 3-Phospho-D-glyceroyl phosphate => D-Glyceraldehyde 3-phosphate. D-Glyceraldehyde 3-phosphate + Orthophosphate + NAD+ <=> 3-Phospho-D-glyceroyl phosphate + NADH + H+ (R01061, EC 1.2.1.12). Catalysed by glyceraldehyde 3-phosphate dehydrogenase (phosphorylating): gap (J2N86_00965).
(4) D-Glyceraldehyde 3-phosphate <=> Glycerone phosphate (R01015, EC 5.3.1.1). Catalysed by triosephosphate isomerase (TIM): J2N86_12540.
(5) D-Glyceraldehyde 3-phosphate + Glycerone phosphate => D-Fructose 1,6-bisphosphate. D-Fructose 1,6-bisphosphate <=> Glycerone phosphate + D-Glyceraldehyde 3-phosphate (R01068, EC 4.1.2.13). Catalysed by fructose-bisphosphate aldolase, class I: J2N86_02415.
(6) D-Fructose 1,6-bisphosphate => D-Fructose 6-phosphate. Reaction R00762. No gene is listed for this step.
(7) D-Fructose 6-phosphate + D-Glyceraldehyde 3-phosphate <=> D-Erythrose 4-phosphate + D-Xylulose 5-phosphate (R01067, EC 2.2.1.1). Catalysed by transketolase: tkt (J2N86_00970).
(8) D-Erythrose 4-phosphate + Glycerone phosphate => Sedoheptulose 1,7-bisphosphate. Sedoheptulose 1,7-bisphosphate <=> Glycerone phosphate + D-Erythrose 4-phosphate (R01829, EC 4.1.2.13). Catalysed by fructose-bisphosphate aldolase, class I: J2N86_02415.
(9) From the product of step 7: D-Erythrose 4-phosphate + D-Fructose 6-phosphate => Sedoheptulose 7-phosphate + D-Glyceraldehyde 3-phosphate. Reaction R08575. No gene is listed for this step.
(10) From the product of step 8: Sedoheptulose 1,7-bisphosphate => Sedoheptulose 7-phosphate. Reaction R01845. No gene is listed for this step.
(11) Sedoheptulose 7-phosphate + D-Glyceraldehyde 3-phosphate <=> D-Ribose 5-phosphate + D-Xylulose 5-phosphate (R01641, EC 2.2.1.1). Catalysed by transketolase: tkt.
(12) D-Ribose 5-phosphate <=> D-Ribulose 5-phosphate (R01056, EC 5.3.1.6). Catalysed by ribose 5-phosphate isomerase A: rpiA (J2N86_13025).
(13) From the product of step 11: D-Xylulose 5-phosphate => D-Ribulose 5-phosphate. D-Ribulose 5-phosphate <=> D-Xylulose 5-phosphate (R01529, EC 5.1.3.1). Catalysed by ribulose-phosphate 3-epimerase: rpe (J2N86_04690).
(14) D-Ribulose 5-phosphate => D-Ribulose 1,5-bisphosphate. Reaction R01523. No gene is listed for this step.

Further reactions
* Oxaloacetate => (S)-Malate. (S)-Malate + NAD+ <=> Oxaloacetate + NADH + H+ (R00342, EC 1.1.1.37). Catalysed by malate dehydrogenase: J2N86_04320.
* (S)-Malate <=> Pyruvate + CO2. (S)-Malate + NADP+ <=> Pyruvate + CO2 + NADPH + H+ (R00216, EC 1.1.1.40). Catalysed by malate dehydrogenase (oxaloacetate-decarboxylating)(NADP+): J2N86_12085.
